Pyrimidine metabolism in Mesonia phycicola DSM 21425
Subsystem of EMBL GEMs Mesonia phycicola DSM 21425, a genome-scale metabolic model of Mesonia phycicola DSM 21425. It holds 4 reactions and 3 genes.
The model file names no subsystems; reactions are grouped by the subsystem or pathway that their identifiers have in BiGG, VMH, KEGG or MetaCyc, so a group may be only a fragment of its pathway.

- DCMP + H+ + H2O <-> DUMP + Ammonium in the cytosol. DCMP deaminase (EC 3.5.4.12), encoded by WP_073151008.1.
- Cytidine + ITP -> CMP + H+ + IDP in the cytosol. ITP:cytidine 5'-phosphotransferase (EC 2.7.1.48), encoded by WP_073151666.1.
- H+ + IDP + Phosphoenolpyruvate -> ITP + Pyruvate in the cytosol. Pyruvate kinase(5) (EC 2.7.1.40), encoded by WP_073149124.1.
- ITP + Uridine -> H+ + IDP + UMP in the cytosol. Uridine kinase (ITP:Uridine) (EC 2.7.1.48), encoded by WP_073151666.1.